Organism: Sediminicola luteus. Proteins placed by automatic annotation (unreviewed entries).

Member: 6-carboxytetrahydropterin synthase (EC 4.1.2.50). Genes: B7P33_16955 (A0A2A4G5E9), B7P33_15130 (A0A2A4G6C0), B7P33_06455 (A0A2A4GA06)
  7,8-dihydroneopterin 3'-triphosphate + H2O = 6-carboxy-5,6,7,8-tetrahydropterin + triphosphate + acetaldehyde + 2 H(+) [RHEA:27966]
Member: 7-carboxy-7-deazaguanine synthase (EC 4.3.99.3). Genes: queE (B7P33_09340, A0A2A4G928)
  6-carboxy-5,6,7,8-tetrahydropterin + H(+) = 7-carboxy-7-carbaguanine + NH4(+) [RHEA:27974]

Pathway: 7-cyano-7-deazaguanine biosynthesis (purine metabolism) in Sediminicola luteus.
